# Methylglyoxal Degradation III (SMP0533206)

Organism: Methylibium sp. Pch-M
Category: Metabolite Pathway / Metabolic
Propagated by homology from SMP0002091

## Description
Methylglyoxal, also known as pyruvaldehyde, is a cytotoxic compound derived from pyruvic acid. In E. coli, there are at least eight pathways that are responsible for the detoxification of methylglyoxal. The first reaction in this pathway is the reversible reduction of pyruvaldehyde to hydroxyacetone, along with the cofactor NADPH, catalyzed by an uncharacterized protein encoded by the yghZ gene, now known to be L-glyceraldehyde 3-phosphate reductase. Following this, hydroxyacetone is oxidized into (S)-propane-1,2-diol by the glycerol dehydrogenase enzyme, using NAD as a cofactor. Finally, (S)-propane-1,2-diol is transported into the periplasmic space.

## Proteins
Reductase; 3-dehydroquinate synthase

## Genes in the diagram
C1M51_10460, aroB

## Compounds and other labels in the diagram
(S)-Propane-1,2-diol; Hydrogen Ion; Hydroxyacetone; L-Threonine; NAD; NADH; NADP; NADPH; Pyruvaldehyde